Bostr.6758s0078 targets
Boechera stricta, PlantRegMap

Method: promoter scan with the factor's binding motif, no further support

Genes with the motif in their promoter (410):
Bostr.0124s0125, Bostr.0556s0011, Bostr.0556s0057, Bostr.0556s0081, Bostr.0556s0141, Bostr.0556s0158, Bostr.0556s0199, Bostr.0556s0225, Bostr.0556s0341, Bostr.0556s0349, Bostr.0556s0483, Bostr.0556s0511, Bostr.0556s0512, Bostr.0556s0529, Bostr.0556s0595, Bostr.0556s0693, Bostr.0568s0102, Bostr.0568s0113, Bostr.0568s0333, Bostr.0568s0435, Bostr.0568s0557, Bostr.0597s0022, Bostr.0597s0135, Bostr.0597s0167, Bostr.0597s0195,
Bostr.0697s0008, Bostr.0697s0019, Bostr.0697s0113, Bostr.0697s0136, Bostr.10040s0056, Bostr.10040s0111, Bostr.10040s0118, Bostr.10040s0174, Bostr.10040s0232, Bostr.10040s0337, Bostr.10064s0052, Bostr.10089s0029, Bostr.10199s0118, Bostr.10199s0126, Bostr.10199s0148, Bostr.10199s0161, Bostr.10273s0089, Bostr.10273s0116, Bostr.10273s0124, Bostr.10273s0125, Bostr.10273s0130, Bostr.10273s0135, Bostr.10273s0331, Bostr.10273s0333, Bostr.10273s0366,
Bostr.10273s0372, Bostr.10273s0448, Bostr.10689s0047, Bostr.10689s0083, Bostr.10689s0107, Bostr.11488s0003, Bostr.11568s0021, Bostr.11568s0043, Bostr.11774s0001, Bostr.11793s0083, Bostr.11928s0001, Bostr.12302s0046, Bostr.12302s0048, Bostr.12302s0060, Bostr.12302s0129, Bostr.12645s0021, Bostr.12659s0051, Bostr.12659s0070, Bostr.12659s0227, Bostr.12659s0329, Bostr.12659s0360, Bostr.13083s0014, Bostr.13083s0015, Bostr.13083s0042, Bostr.13083s0058,
Bostr.13129s0016, Bostr.13129s0079, Bostr.13129s0116, Bostr.13129s0122, Bostr.13129s0320, Bostr.13129s0489, Bostr.13129s0496, Bostr.13158s0033, Bostr.13158s0036, Bostr.13158s0125, Bostr.13158s0333, Bostr.13158s0344, Bostr.13175s0091, Bostr.13404s0064, Bostr.13404s0070, Bostr.13404s0075, Bostr.13671s0003, Bostr.13671s0102, Bostr.13671s0322, Bostr.13671s0393, Bostr.13671s0429, Bostr.13671s0476, Bostr.1460s0041, Bostr.1460s0124, Bostr.1460s0177,
Bostr.15654s0019, Bostr.15654s0027, Bostr.15654s0080, Bostr.15697s0182, Bostr.15697s0186, Bostr.15697s0187, Bostr.15697s0222, Bostr.15697s0359, Bostr.15697s0390, Bostr.15774s0166, Bostr.15774s0177, Bostr.15774s0236, Bostr.15774s0267, Bostr.15774s0282, Bostr.16335s0033, Bostr.17402s0001, Bostr.17584s0008, Bostr.17584s0014, Bostr.17584s0025, Bostr.18351s0015, Bostr.18351s0023, Bostr.18351s0083, Bostr.18351s0305, Bostr.18473s0051, Bostr.18473s0242,
Bostr.18473s0258, Bostr.18473s0271, Bostr.18473s0329, Bostr.18473s0387, Bostr.18606s0001, Bostr.19001s0001, Bostr.19046s0067, Bostr.19424s0033, Bostr.19424s0113, Bostr.19424s0163, Bostr.19424s0167, Bostr.19424s0191, Bostr.19424s0201, Bostr.19424s0447, Bostr.19424s0548, Bostr.19424s0554, Bostr.19424s0635, Bostr.19424s0850, Bostr.19424s0990, Bostr.19424s0991, Bostr.19424s1030, Bostr.19424s1062, Bostr.19427s0050, Bostr.20129s0007, Bostr.20129s0143,
Bostr.20129s0193, Bostr.20129s0252, Bostr.20129s0373, Bostr.20129s0397, Bostr.20129s0427, Bostr.20129s0483, Bostr.2021s0044, Bostr.20821s0001, Bostr.20903s0089, Bostr.21132s0007, Bostr.2128s0043, Bostr.2128s0066, Bostr.21942s0011, Bostr.22157s0005, Bostr.22252s0059, Bostr.22252s0115, Bostr.22252s0133, Bostr.22252s0174, Bostr.22252s0183, Bostr.22252s0308, Bostr.22929s0001, Bostr.23794s0047, Bostr.23794s0048, Bostr.23794s0178, Bostr.23794s0238,
Bostr.23794s0277, Bostr.23794s0429, Bostr.23794s0568, Bostr.23794s0671, Bostr.23794s0732, Bostr.23794s0794, Bostr.2385s0002, Bostr.24399s0012, Bostr.24513s0020, Bostr.24513s0087, Bostr.24513s0166, Bostr.24513s0182, Bostr.24513s0217, Bostr.25219s0284, Bostr.25219s0346, Bostr.25219s0370, Bostr.25219s0376, Bostr.25219s0402, Bostr.25219s0408, Bostr.25219s0486, Bostr.25219s0522, Bostr.25219s0531, Bostr.25375s0023, Bostr.25375s0041, Bostr.25463s0007,
Bostr.25463s0117, Bostr.25463s0127, Bostr.25463s0167, Bostr.25463s0170, Bostr.25463s0178, Bostr.25463s0234, Bostr.25463s0237, Bostr.25463s0296, Bostr.25463s0305, Bostr.25463s0398, Bostr.25463s0399, Bostr.25542s0136, Bostr.25542s0172, Bostr.25570s0020, Bostr.2570s0005, Bostr.2570s0070, Bostr.2570s0089, Bostr.2570s0147, Bostr.2570s0247, Bostr.25993s0121, Bostr.25993s0273, Bostr.25993s0278, Bostr.25993s0379, Bostr.25993s0409, Bostr.25993s0410,
Bostr.25993s0465, Bostr.26128s0001, Bostr.26128s0002, Bostr.26326s0003, Bostr.26527s0059, Bostr.26527s0060, Bostr.26527s0127, Bostr.26527s0134, Bostr.26527s0348, Bostr.26527s0371, Bostr.26675s0013, Bostr.26675s0076, Bostr.26675s0083, Bostr.26675s0109, Bostr.26675s0145, Bostr.26675s0146, Bostr.26675s0177, Bostr.26675s0257, Bostr.26675s0428, Bostr.26833s0008, Bostr.26833s0033, Bostr.26833s0063, Bostr.26833s0064, Bostr.26833s0127, Bostr.26833s0129,
Bostr.26833s0139, Bostr.26833s0164, Bostr.26833s0208, Bostr.26833s0548, Bostr.26833s0663, Bostr.26833s0725, Bostr.26833s0727, Bostr.26833s0744, Bostr.26833s0782, Bostr.26833s0916, Bostr.26833s0936, Bostr.26833s0952, Bostr.26925s0001, Bostr.26959s0119, Bostr.26959s0210, Bostr.26959s0221, Bostr.26959s0222, Bostr.26959s0229, Bostr.26959s0281, Bostr.26959s0282, Bostr.26959s0429, Bostr.27895s0012, Bostr.27895s0014, Bostr.27895s0064, Bostr.27895s0131,
Bostr.27895s0146, Bostr.27895s0159, Bostr.27991s0036, Bostr.27991s0065, Bostr.27991s0129, Bostr.27991s0145, Bostr.27991s0153, Bostr.27991s0185, Bostr.28243s0055, Bostr.28243s0063, Bostr.28243s0066, Bostr.28243s0067, Bostr.28766s0001, Bostr.28830s0002, Bostr.2902s0034, Bostr.2902s0046, Bostr.2902s0148, Bostr.2902s0165, Bostr.2902s0265, Bostr.2902s0345, Bostr.29223s0003, Bostr.29246s0048, Bostr.29505s0004, Bostr.29514s0005, Bostr.29514s0008,
Bostr.29514s0012, Bostr.29514s0066, Bostr.29808s0002, Bostr.29827s0011, Bostr.29827s0025, Bostr.29827s0209, Bostr.2983s0005, Bostr.2983s0066, Bostr.2983s0068, Bostr.2983s0099, Bostr.2983s0121, Bostr.2983s0175, Bostr.30057s0021, Bostr.30275s0028, Bostr.30275s0059, Bostr.30275s0104, Bostr.30275s0158, Bostr.30275s0159, Bostr.30275s0217, Bostr.30275s0233, Bostr.30275s0285, Bostr.30275s0286, Bostr.30275s0329, Bostr.30275s0364, Bostr.3148s0020,
Bostr.3148s0027, Bostr.3148s0065, Bostr.3148s0121, Bostr.3148s0208, Bostr.3148s0272, Bostr.3288s0105, Bostr.3288s0110, Bostr.3288s0114, Bostr.3288s0150, Bostr.3288s0157, Bostr.3359s0005, Bostr.3359s0012, Bostr.3359s0016, Bostr.3359s0112, Bostr.3640s0092, Bostr.3640s0094, Bostr.3751s0044, Bostr.4283s0001, Bostr.4485s0014, Bostr.4824s0012, Bostr.4825s0013, Bostr.5022s0054, Bostr.5022s0106, Bostr.5224s0009, Bostr.5224s0013,
Bostr.5342s0022, Bostr.5763s0019, Bostr.5763s0020, Bostr.5763s0025, Bostr.6192s0003, Bostr.6251s0068, Bostr.6251s0144, Bostr.6758s0045, Bostr.6758s0053, Bostr.6864s0010, Bostr.6864s0018, Bostr.6864s0127, Bostr.6864s0219, Bostr.6864s0283, Bostr.7128s0012, Bostr.7128s0050, Bostr.7128s0087, Bostr.7128s0304, Bostr.7128s0328, Bostr.7128s0337, Bostr.7128s0342, Bostr.7128s0353, Bostr.7128s0397, Bostr.7128s0593, Bostr.7128s0669,
Bostr.7128s0670, Bostr.7128s0700, Bostr.7200s0012, Bostr.7200s0074, Bostr.7200s0089, Bostr.7305s0065, Bostr.7365s0023, Bostr.7365s0024, Bostr.7867s0072, Bostr.7867s0315, Bostr.7867s0322, Bostr.7867s0384, Bostr.7867s0385, Bostr.7867s0397, Bostr.7867s0447, Bostr.7867s0481, Bostr.7867s0629, Bostr.7867s0677, Bostr.7867s0806, Bostr.7867s0880, Bostr.7867s1104, Bostr.7867s1134, Bostr.7867s1282, Bostr.7867s1389, Bostr.7867s1442,
Bostr.7867s1505, Bostr.7867s1546, Bostr.7867s1615, Bostr.7867s1632, Bostr.8169s0014, Bostr.8819s0014, Bostr.8819s0078, Bostr.9017s0017, Bostr.9638s0019, Bostr.9638s0123
